One subsystem of Oceanobacillus_SEED_model (itsamit/GCM), a genome-scale metabolic model of Oceanobacillus sp. 143: 6 reactions and 14 genes.
The model file names no subsystems; reactions are grouped by the subsystem or pathway that their identifiers have in BiGG, VMH, KEGG or MetaCyc, so a group may be only a fragment of its pathway.

1. 2-phenylacetamide amidohydrolase, EC 3.5.1.4
   H2O + H+ + 2-Phenylacetamide <=> NH3 + PACT  (cytosol_0)
   Genes: fig|6666666.1000604.peg.5264

2. L phenylalanine carboxy lyase phenylethylamine forming, EC 4.1.1.28, 4.1.1.53
   L-Phenylalanine + H+ => CO2 + Phenethylamine  (cytosol_0)
   Genes: fig|6666666.1000604.peg.5299 or fig|6666666.1000604.peg.5303 or fig|6666666.1000604.peg.5301 or fig|6666666.1000604.peg.5305 or fig|6666666.1000604.peg.5302 or fig|6666666.1000604.peg.5300 or fig|6666666.1000604.peg.5304

3. (S)-3-hydroxyacyl-CoA:NAD+ oxidoreductase, EC 1.1.1.157, 1.1.1.35
   NAD + 4 H+ + (3S)-3-Hydroxyadipyl-CoA <=> NADH + 3-Oxoadipyl-CoA  (cytosol_0)
   Genes: (unknown gene and fig|6666666.1000604.peg.5186) or fig|6666666.1000604.peg.5186

4. 4 hydroxy 2 oxopentanoate pyruvate lyase acetaldehyde forming, EC 4.1.3.39
   Pyruvate + Acetaldehyde <=> 4-Hydroxy-2-oxovalerate  (cytosol_0)
   Genes: fig|6666666.1000604.peg.1458 or fig|6666666.1000604.peg.1101 or fig|6666666.1000604.peg.1101 or fig|6666666.1000604.peg.1458

5. 2-oxopent-4-enoate hydratase, EC 4.2.1.80
   H2O + Oxopent-4-enoate => 4-Hydroxy-2-oxovalerate  (cytosol_0)
   Genes: fig|6666666.1000604.peg.1098

6. L-Phenylalanine:2-oxoglutarate aminotransferase, EC 2.6.1.1, 2.6.1.5, 2.6.1.57
   2-Oxoglutarate + L-Phenylalanine <=> L-Glutamate + Phenylpyruvate  (cytosol_0)
   Genes: fig|6666666.1000604.peg.4212 or (fig|6666666.1000604.peg.641 and fig|6666666.1000604.peg.641)

Subsystem: Phenylalanine metabolism